EMBL GEMs Slackia heliotrinireducens DSM 20476, a genome-scale metabolic model of Slackia heliotrinireducens DSM 20476: subsystems with one or two reactions
The model file names no subsystems; reactions are grouped by the subsystem or pathway that their identifiers have in BiGG, VMH, KEGG or MetaCyc, so a group may be only a fragment of its pathway.

Tyrosine metabolism
- H2O + NAD+ + 2-Hydroxy-5-carboxymethylmuconate-Semialdehyde => 2 H+ + NADH + 5-Carboxymethyl-2-hydroxymuconate in the cytosol. 4 carboxy 2 hydroxymuconate 6 semialdehyde dehydrogenase (EC 1.2.1.60), no gene assigned.
- 2-Hydroxyhepta-2-4-dienedioate <=> 2-Oxohept-3-ene-1,7-dioate in the cytosol. 2-hydroxyhepta-2,4-diene-1,7-dioate isomerase, encoded by WP_012798577.1.

Lipids
- Acetyl-CoA + Dodecanoyl CoA n C120CoA <=> 3-Oxotetradecanoyl-CoA + CoA in the cytosol. Acetyl CoA C acyltransferase  dodecanoyl CoA, no gene assigned.
- NAD+ + Dodecanoyl CoA n C120CoA <=> H+ + NADH + Trans Dodec 2 enoyl CoA in the cytosol. Acyl CoA dehydrogenase  dodecanoyl CoA, encoded by WP_012798067.1.

Aminosugars metabolism
- N-Acetyl-D-glucosamine 6-phosphate <=> N-Acetyl-D-glucosamine 1-phosphate in the cytosol. Phosphoacetylglucosamine mutase (EC 5.4.2.3), encoded by WP_012799305.1.

Propanoate metabolism
- ATP + CoA + Propionate (n-C3:0) => AMP + Propanoyl-CoA + Diphosphate in the cytosol. Acetyl-CoA synthase (propionate) (EC 6.2.1.17), encoded by WP_012798854.1.

Nucleotides
- DAMP + DATP <=> 2 DADP in the cytosol. Adenylate kinase (d form), encoded by WP_012799433.1.
- CTP + DCMP <=> CDP + DCDP in the cytosol. Adenylate kinase, no gene assigned.

IMP Biosynthesis
- 5-amino-1-(5-phospho-D-ribosyl)imidazole + CO2 <=> 5-amino-1-(5-phospho-D-ribosyl)imidazole-4-carboxylate + H+ in the cytosol. Phosphoribosylaminoimidazole carboxylase (EC 4.1.1.21), encoded by WP_012799845.1.

Glycerolipid metabolism
- D-Glyceraldehyde + H+ + NADPH => Glycerol + NADP+ in the cytosol. Alcohol dehydrogenase  glycerol  NADP (EC 1.1.1.72), encoded by WP_012797798.1 or WP_012798940.1.
- D-Glyceraldehyde + H2O + NAD+ => (R)-Glycerate + 2 H+ + NADH in the cytosol. D-Glyceraldehyde dehydrogenase (EC 1.2.1.3), encoded by WP_012799525.1.

Tryptophan metabolism
- H2O + NAD+ + Indole 3 acetaldehyde => 2 H+ + NADH + Indole 3 acetate in the cytosol. Aldehyde dehydrogenase (indole-3-acetaldehyde, NAD) (EC 1.2.1.3), encoded by WP_012799525.1.
- 2-Oxoglutarate + L-Tryptophan <=> L-Glutamate + Indolepyruvate in the cytosol. Tryptophan transaminase (EC 2.6.1.27), encoded by WP_012797698.1 or WP_083762164.1.

ARG transport
- Ornithine [cytosol] + L-Arginine [extracellular space] <=> L-Arginine [cytosol] + Ornithine [extracellular space]. Arginine/ornithine antiporter, encoded by WP_012799082.1.

Starch and sucrose metabolism
- H2O + Cellobiose => 2 D-Glucose in the cytosol. Beta-glucosidase (EC 3.2.1.74), encoded by WP_012798891.1.
- H2O + Maltose => 2 D-Glucose in the cytosol. Alpha glucosidase (EC 3.2.1.20), encoded by WP_012798822.1.

Coenzymes and prosthetic groups
- Dethiobiotin + 2 Sulfur => Biotin + H+ + Hydrogen sulfide in the cytosol. Biotin synthase (EC 2.8.1.6), no gene assigned.

Cellulose Metabolism
- 2 H2O + Cellulose (n=6 repeating units) => 3 Cellobiose in the cytosol. Celluase, no gene assigned.

Pyrimidine metabolism
- DCMP + H+ + H2O <=> DUMP + Ammonium in the cytosol. DCMP deaminase (EC 3.5.4.12), encoded by WP_012799258.1.

Purine metabolism
- ATP + Deoxyguanosine => ADP + DGMP + H+ in the cytosol. Deoxyguanosine kinase (EC 2.7.1.113, 2.7.1.145, 2.7.1.74), no gene assigned.
- ATP + IDP => ADP + ITP in the cytosol. Nucleoside diphosphate kinase  ATPIDP (EC 2.7.4.6), encoded by WP_012798065.1.

Folate biosynthesis
- Dihydroneopterin => Glycolaldehyde + 2 Amino 4 hydroxy 6 hydroxymethyl 7 8 dihydropteridine in the cytosol. Dihydroneopterin aldolase, encoded by WP_012799805.1.
- 4-Aminobenzoate + 2 Amino 4 hydroxy 6 hydroxymethyl 7 8 dihydropteridine => Dihydropteroate + H2O in the cytosol. Dihydropteroate synthase, encoded by WP_012797385.1.

Riboflavin metabolism
- GTP + 3 H2O => Formate + 2 H+ + Diphosphate + 2 5 Diamino 6 hydroxy 4 5 phosphoribosylamino pyrimidine in the cytosol. GTP cyclohydrolase II, encoded by WP_012797873.1.
- H+ + H2O + 2 5 Diamino 6 hydroxy 4 5 phosphoribosylamino pyrimidine => 5-Amino-6-(5'-phosphoribosylamino)uracil + Ammonium in the cytosol. Diaminohydroxyphosphoribosylaminopyrimidine deaminase, encoded by WP_012797871.1.

Polyprenyl Metabolism
- Farnesyl diphosphate + 7 Isopentenyl diphosphate => 7 Diphosphate + All trans Decaprenyl diphosphate in the cytosol. Decaprenyl synthase (EC 2.5.1.91), encoded by WP_012799469.1.
- Isopentenyl diphosphate + All trans Decaprenyl diphosphate => Diphosphate + Undecaprenyl diphosphate in the cytosol. Undecaprenyl-diphosphate synthase, encoded by WP_012799469.1.

Fatty acid activation
- ATP + CoA + Hexadecanoate (n-C16:0) => AMP + Palmitoyl-CoA (n-C16:0CoA) + Diphosphate in the cytosol. Fatty acid  CoA ligase  hexadecanoate (EC 6.2.1.3), encoded by WP_012798076.1 or WP_012799489.1.
- ATP + CoA + Octadecanoate (n-C18:0) => AMP + Diphosphate + Stearoyl-CoA (n-C18:0CoA) in the cytosol. Fatty acid  CoA ligase  octadecanoate (EC 6.2.1.3), encoded by WP_012798076.1.

Fructose and mannose metabolism
- D-Fructose 1-phosphate <=> Dihydroxyacetone phosphate + D-Glyceraldehyde in the cytosol. D Fructose 1 phosphate D glyceraldehyde 3 phosphate lyase (EC 4.1.2.13), encoded by WP_012799094.1.

Methane metabolism
- Formate + NAD+ => CO2 + NADH in the cytosol. Formate dehydrogenase (EC 1.2.1.2), encoded by (WP_012798959.1 and WP_050749517.1) or (WP_050749517.1 and WP_083762303.1).

Wood Ljungadhl Pathway
- CO2 + H+ + Ferredoxin (reduced form 4:2) => Formate + Ferredoxin (oxidized form 4:2) in the cytosol. Formate Dehydrogenase(Ferredoxin dependent), encoded by WP_012797724.1 or WP_012799633.1.

Galactose metabolism
- Alpha-D-Galactose 1-phosphate + H+ + UTP <=> Diphosphate + UDPgalactose in the cytosol. Galactose 1 phosphate uridylyltransferase (EC 2.7.7.64), encoded by WP_083762208.1.

Glucan Metabolism
- 3 H2O + Beta-1,3/1,4-glucan (Barley, n=4, Glc beta1->3,4 Glc) => 4 D-Glucose in the cytosol. Glucan hydrolysis by beta-1,4- and beta-1,3 glucosidase, encoded by WP_012798891.1.
- 5 H2O + Beta-1,3/1,4-glucan (Barley, n=6, Glc beta1->3,4 Glc) => 6 D-Glucose in the cytosol. Glucan hydrolysis by beta-1,4- and beta-1,3 glucosidase, encoded by WP_012798891.1.

Glyoxylate and dicarboxylate metabolism
- Glycolate + O2 => Glyoxylate + Hydrogen peroxide in the cytosol. Glycolate oxidase (EC 1.1.3.15), encoded by WP_012798401.1.
- Glyoxylate + L-Serine <=> Glycine + Hydroxypyruvate in the cytosol. Serine-glyoxilate aminotransferase (EC 2.6.1.45), no gene assigned.

Glutathione metabolism
- 2 Reduced glutathione + Hydrogen peroxide => Oxidized glutathione + 2 H2O in the cytosol. Glutathione peridoxase (EC 1.11.1.9), encoded by WP_012799190.1.

Nitrite metabolism
- 2 H+ + NADH + Hydroxylamine => H2O + NAD+ + Ammonium in the cytosol. Hydroxylamine reductase (EC 1.7.99.1), encoded by WP_050749677.1.
- Nitrate + Reduced thioredoxin => H2O + Nitrite + Oxidized thioredoxin in the cytosol. NTRARz, encoded by WP_012799614.1.

Laminarine Metabolism
- H2O + Laminaribiose => 2 D-Glucose in the cytosol. Laminaribiase, encoded by WP_012798891.1.

Carbohydrates and related molecules
- 2-Methylcitrate <=> Methylisocitrate in the cytosol. Methyl cis aconitase, no gene assigned.

Photosynthesis
- H+ + NADPH + 0.5 O2 => H2O + NADP+ in the cytosol. Mehler reaction (EC 1.6.3.2), encoded by WP_012797799.1.

NAD Metabolism
- ATP + Deamino-NAD+ + L-Glutamine + H2O => AMP + L-Glutamate + H+ + NAD+ + Diphosphate in the cytosol. Nicotinate-mononucleotide adenylyltransferase (EC 6.3.5.1), encoded by WP_012799095.1.

Nicotinate and nicotinamide metabolism
- H+ + Nicotinate + 5-Phospho-alpha-D-ribose 1-diphosphate => Nicotinate D-ribonucleotide + Diphosphate in the cytosol. NAPRTase (EC 2.4.2.11), encoded by WP_012798737.1.

Biomass and maintenance functions
- ATP + H2O => ADP + H+ + Phosphate in the cytosol. Nucleoside-triphosphatase (ATP) (EC 3.6.4.9), encoded by WP_012797301.1 or WP_012797326.1 or WP_083762404.1.
- ATP + H2O => ADP + H+ + Phosphate in the cytosol. ATP maintenance requirement (EC 3.6.1.15, 3.6.1.3, 3.6.1.5), spontaneous (no gene).

Nitrate Reduction Pathway
- 5 H+ + Nitrite + 2 Ferredoxin (reduced form 4:2) => H2O + 2 Ferredoxin (oxidized form 4:2) + Hydroxylamine in the cytosol. Nitrite Reductase (hydroxylamine forming), no gene assigned.

Valine, leucine and isoleucine degradation
- 4-Methyl-2-oxopentanoate + CoA + NAD+ => CO2 + NADH + Isovaleryl-CoA in the cytosol. 2-oxoisovalerate dehydrogenase (acylating; 4-methyl-2-oxopentaoate) (EC 1.2.1.25), no gene assigned.

Sulfur metabolism
- H2O + 3'-Phosphoadenylyl sulfate => 2 H+ + Adenosine 3',5'-bisphosphate + Sulfate in the cytosol. PAPSSH (EC 3.6.2.2), no gene assigned.
- 2 Reduced glutathione + Thiosulfate <=> Oxidized glutathione + Hydrogen sulfide + Sulfite in the cytosol. Thiosulfate Reductase (EC 2.8.1.3), no gene assigned.

Respiration
- ATP + Diphosphate => ADP + Inorganic triphosphate in the cytosol. Polyphosphate kinase, encoded by WP_012797353.1 or WP_012798345.1.
- ATP + Phosphate => ADP + Diphosphate in the cytosol. Polyphosphate kinase, encoded by WP_012798345.1.

CoA Biosynthesis
- D-4'-Phosphopantothenate + ATP + L-Cysteine => N-((R)-4-Phosphopantothenoyl)-L-cysteine + AMP + H+ + Diphosphate in the cytosol. 4'-Phosphopantothenate:L-cysteine ligase (EC 6.3.2.5), encoded by WP_012798450.1.

Nucleotides and nucleic acids
- ATP + 2-(Formamido)-N1-(5-phospho-D-ribosyl)acetamidine => ADP + 5-amino-1-(5-phospho-D-ribosyl)imidazole + H+ + Phosphate in the cytosol. Phosphoribosylaminoimidazole synthetase (EC 6.3.3.1), encoded by WP_012797358.1.

Vitamin B6 metabolism
- O2 + Pyridoxine => Hydrogen peroxide + Pyridoxal in the cytosol. Pyridoxine oxidase (EC 1.4.3.5), encoded by WP_012798604.1.

Raffinose Metabolism
- H2O + Raffinose => D-Fructose + Melibiose in the cytosol. Raffinose hydrolyzing enzyme (EC 3.2.1.26), encoded by WP_012799222.1.

Cofactor Metabolism
- Isochorismate + Succinic semialdehyde => 2-Succinyl-6-hydroxy-2,4-cyclohexadiene-1-carboxylate + Pyruvate in the cytosol. SHCHCS, no gene assigned.

Glycogen and sucrose metabolism
- D-Fructose 6-phosphate + UDPglucose => H+ + Sucrose 6-phosphate + UDP in the cytosol. Sucrose phosphate synthase (EC 2.4.1.14), no gene assigned.

Oxidoreduction of electron transfer metabolites
- H+ + NADPH + Succinyl-CoA <=> CoA + NADP+ + Succinic semialdehyde in the cytosol. Succinyl-coA reductase (NADPH) (EC 1.2.1.76), no gene assigned.

SUC transport
- ATP [cytosol] + H2O [cytosol] + Sucrose [extracellular space] => ADP [cytosol] + H+ [cytosol] + Phosphate [cytosol] + Sucrose [cytosol]. Sucrose transport in via ABC transport, no gene assigned.

Lipopolysaccharide biosynthesis
- DTDP-L-rhamnose + NADP+ <=> DTDP-4-dehydro-6-deoxy-L-mannose + H+ + NADPH in the cytosol. DTDP-4-dehydrorhamnose reductase (EC 1.1.1.133), encoded by WP_012798317.1.

Cofactor and Prosthetic Group Metabolism
- Hydrogen peroxide + Reduced thioredoxin => 2 H2O + Oxidized thioredoxin in the cytosol. Hydrogen peroxide reductase (thioredoxin) (EC 1.11.1.16), encoded by (WP_012797271.1 and WP_012798550.1) or (WP_012798550.1 and WP_012799614.1).